Organism: Marivibrio halodurans. Proteins placed by automatic annotation (unreviewed entries).

Sub-pathway: phosphatidylethanolamine from CDP-diacylglycerol
Step 2 of 2: phosphatidylserine decarboxylase (EC 4.1.1.65). Genes: psd (KAJ83_06890, A0A8J7SLA2)
  a 1,2-diacyl-sn-glycero-3-phospho-L-serine + H(+) = a 1,2-diacyl-sn-glycero-3-phosphoethanolamine + CO2 [RHEA:20828]

Pathway: phosphatidylethanolamine biosynthesis (phospholipid metabolism) in Marivibrio halodurans.
